Protein lipoylation via endogenous pathway in Thiorhodococcus drewsii AZ1

Class: Protein modification. Proteins placed by automatic annotation (unreviewed entries).

Sub-pathway: protein N(6)-(lipoyl)lysine from octanoyl-[acyl-carrier-protein]
Step 1 of 2: lipoyl(octanoyl) transferase (EC 2.3.1.181). Genes: lipB (ThidrDRAFT_0183, G2DVL3)
  octanoyl-[ACP] + L-lysyl-[protein] = N(6)-octanoyl-L-lysyl-[protein] + holo-[ACP] + H(+) [RHEA:17665]
Step 2 of 2: lipoyl synthase (EC 2.8.1.8). Genes: lipA (ThidrDRAFT_0751, G2DXM4)
  [[Fe-S] cluster scaffold protein carrying a second [4Fe-4S](2+) cluster] + N(6)-octanoyl-L-lysyl-[protein] + 2 oxidized [2Fe-2S]-[ferredoxin] + 2 S-adenosyl-L-methionine + 4 H(+) = [[Fe-S] cluster scaffold protein] + N(6)-[(R)-dihydrolipoyl]-L-lysyl-[protein] + 4 Fe(3+) + 2 hydrogen sulfide + 2 5'-deoxyadenosine + 2 L-methionine + 2 reduced [2Fe-2S]-[ferredoxin] [RHEA:16585]
